Organism: Aeromicrobium endophyticum. Proteins placed by automatic annotation (unreviewed entries).

Member: ribonucleoside-diphosphate reductase (EC 1.17.4.1). Genes: DX116_13610 (A0A371P2M4), DX116_13615 (A0A371P530)
  a 2'-deoxyribonucleoside 5'-diphosphate + [thioredoxin]-disulfide + H2O = a ribonucleoside 5'-diphosphate + [thioredoxin]-dithiol [RHEA:23252]

Pathway: DNA replication (genetic information processing) in Aeromicrobium endophyticum.
